Organism: Trifolium pratense
Source: MapMan bin assignment (PLAZA 5.0)

Genes assigned to this bin (1):
- TPR.G31708

MapMan bin: Protein modification > acetylation > N-terminal acetylase (NatD)
Identifier: 18.2.4
Parent bin: Protein modification > acetylation
